Organism: Aggregatimonas sangjinii. Proteins placed by automatic annotation (unreviewed entries).

Sub-pathway: 7,8-dihydroneopterin triphosphate from GTP
Step 1 of 1: GTP cyclohydrolase I (EC 3.5.4.16). Genes: folE (FGM00_12580, A0A5B7SQD6), folE (FGM00_06530, A0A5B7SRY8)
  GTP + H2O = 7,8-dihydroneopterin 3'-triphosphate + formate + H(+) [RHEA:17473]

Pathway: 7,8-dihydroneopterin triphosphate biosynthesis (cofactor biosynthesis) in Aggregatimonas sangjinii.
